Organism: Streptacidiphilus jiangxiensis. Proteins placed by automatic annotation (unreviewed entries).

Member: 3-hydroxyacyl-CoA dehydrogenase (EC 1.1.1.35). Genes: SAMN05414137_104269 (A0A1H7KZY6), SAMN05414137_14226 (A0A1H8ACI4)
  a (3S)-3-hydroxyacyl-CoA + NAD(+) = a 3-oxoacyl-CoA + NADH + H(+) [RHEA:22432]

Pathway: fatty acid beta-oxidation (lipid metabolism) in Streptacidiphilus jiangxiensis.
